L-serine biosynthesis in Propionibacterium acidifaciens F0233

Class: Amino-acid biosynthesis. Proteins placed by automatic annotation (unreviewed entries).

Sub-pathway: L-serine from 3-phospho-D-glycerate
Step 1 of 3: phosphoglycerate dehydrogenase (EC 1.1.1.95); 2-oxoglutarate reductase (EC 1.1.1.399). Genes: pdxB_1 (HMPREF0682_0932, U2RFY9)
  (2R)-3-phosphoglycerate + NAD(+) = 3-phosphooxypyruvate + NADH + H(+) [RHEA:12641]
  (R)-2-hydroxyglutarate + NAD(+) = 2-oxoglutarate + NADH + H(+) [RHEA:49612]
Step 2 of 3: phosphoserine transaminase (EC 2.6.1.52). Genes: HMPREF0682_0467 (U2RHB2)
  O-phospho-L-serine + 2-oxoglutarate = 3-phosphooxypyruvate + L-glutamate [RHEA:14329]
  4-(phosphooxy)-L-threonine + 2-oxoglutarate = (R)-3-hydroxy-2-oxo-4-phosphooxybutanoate + L-glutamate [RHEA:16573]
